Carotenoid biosynthesis - Capillimicrobium parvum
KEGG pathway sbae00906
Organism: Capillimicrobium parvum (Prokaryotes > Bacteria > Actinomycetota > Capillimicrobium)
Derived from the reference map by orthology, which does not show that the pathway is active here.
Class: Metabolism > Metabolism of terpenoids and polyketides

Reactions:
Geranylgeranyl diphosphate => Prephytoene diphosphate. 2 Geranylgeranyl diphosphate <=> Diphosphate + Prephytoene diphosphate (R02065, EC 2.5.1.32). Catalysed by 15-cis-phytoene synthase: crtB (DSM104329_05204).
Prephytoene diphosphate => 15-cis-Phytoene. Prephytoene diphosphate <=> Diphosphate + 15-cis-Phytoene (R04218, EC 2.5.1.32). Catalysed by 15-cis-phytoene synthase: crtB.
Prephytoene diphosphate => 15-cis-Phytoene. Prephytoene diphosphate <=> all-trans-Phytoene + Diphosphate (R07270, EC 2.5.1.32). Catalysed by 15-cis-phytoene synthase: crtB.
